mitochondrial iron-sulfur cluster protein biogenesis pathway
Pan paniscus, Rat Genome Database Pathway Ontology annotations

The mitochondrial pathway consists of the synthesis of [2Fe-2S] clusters on scaffold proteins, cluster transfer and formation of mitochondrial [2Fe-2S] proteins, and the synthesis of 4Fe-4S] clusters and the formation of [4Fe-4S] proteins. The first two steps are required for the mitochondrial export and the biogenesis of cytosolic and nuclear Fe-S proteins. This arm of the pathway is usually referred to as the 'core'.

Identifier: PW:0002635
Parent terms: is a iron-sulfur cluster protein biogenesis pathway
Evidence codes: ISO sequence orthology

Genes annotated directly (15):
- BOLA3 (bolA family member 3): ISO PMID:25245479
- FDX1 (ferredoxin 1): ISO PMID:25245479
- FDX2 (ferredoxin 2): ISO PMID:25245479
- FDXR (ferredoxin reductase): ISO PMID:25245479
- GLRX5 (glutaredoxin 5): ISO PMID:25245479
- HSCB (HscB mitochondrial iron-sulfur cluster cochaperone): ISO PMID:25245479
- HSPA9 (heat shock protein family A (Hsp70) member 9): ISO PMID:25245479
- IBA57 (iron-sulfur cluster assembly factor IBA57): ISO PMID:25245479
- ISCA1 (iron-sulfur cluster assembly 1): ISO PMID:25245479
- ISCA2 (iron-sulfur cluster assembly 2): ISO PMID:25245479
- ISCU (iron-sulfur cluster assembly enzyme): ISO PMID:25245479
- LYRM4 (LYR motif containing 4): ISO PMID:25245479
- NFS1 (NFS1 cysteine desulfurase): ISO PMID:25245479
- NFU1 (NFU1 iron-sulfur cluster scaffold): ISO PMID:25245479
- NUBPL (NUBP iron-sulfur cluster assembly factor, mitochondrial): ISO PMID:25245479
